Dimethylallyl diphosphate biosynthesis in Dickeya fangzhongdai

Class: Isoprenoid biosynthesis. Proteins placed by automatic annotation (unreviewed entries).

Sub-pathway: dimethylallyl diphosphate from (2E)-4-hydroxy-3-methylbutenyl diphosphate
Step 1 of 1: 4-hydroxy-3-methylbut-2-enyl diphosphate reductase (EC 1.17.7.4). Genes: ispH (CVE23_19170, A0A2K8QQY1)
  isopentenyl diphosphate + 2 oxidized [2Fe-2S]-[ferredoxin] + H2O = (2E)-4-hydroxy-3-methylbut-2-enyl diphosphate + 2 reduced [2Fe-2S]-[ferredoxin] + 2 H(+) [RHEA:24488]
  dimethylallyl diphosphate + 2 oxidized [2Fe-2S]-[ferredoxin] + H2O = (2E)-4-hydroxy-3-methylbut-2-enyl diphosphate + 2 reduced [2Fe-2S]-[ferredoxin] + 2 H(+) [RHEA:24825]
